Acylcarnitine 13-Methyltricosanoylcarnitine (SMP0123762, PW125218)

Organism: Homo sapiens
Category: Metabolic

Reactions among these elements
1. Malonyl-CoA => Acetyl-CoA + Carbon dioxide; enzyme: Malonyl-CoA decarboxylase, mitochondrial (MLYCD)
2. Acetyl-CoA + L-Carnitine <=> L-Acetylcarnitine + Coenzyme A; enzyme: Carnitine O-acetyltransferase (CRAT)
3. L-Acetylcarnitine + L-Carnitine => Acetyl-CoA + Coenzyme A; enzyme: Carnitine O-acetyltransferase (CRAT)
4. Acetyl-CoA => Malonyl-CoA; enzyme: Acetyl-CoA carboxylase 1 (ACACA)

Proteins
Carnitine O-palmitoyltransferase 1, liver isoform (CPT1A, P50416); Long-chain fatty acid transport protein 1 (SLC27A1, Q6PCB7); Mitochondrial carnitine/acylcarnitine carrier protein (SLC25A20, O43772); Long-chain-fatty-acid--CoA ligase 1 (ACSL1, P33121); Acetyl-CoA carboxylase 1 (ACACA, Q13085); Malonyl-CoA decarboxylase, mitochondrial (MLYCD, O95822); Carnitine O-palmitoyltransferase 2, mitochondrial (CPT2, P23786); Carnitine O-acetyltransferase (CRAT, P43155); Transporter

Genes in the diagram
SLC22A5

Compounds and other labels in the diagram
Acetyl-CoA; Adenosine monophosphate; Adenosine triphosphate; Biotin; Carbon dioxide; Coenzyme A; Fatty Acids; L-Acetylcarnitine; L-Carnitine; Magnesium; Malonyl-CoA; Manganese; Pyrophosphate

Summary
13-Methyltricosanoylcarnitine is an acylcarnitine. The general role of acylcarnitines is to transport acyl-groups, organic acids and fatty acids, from the cytoplasm into the mitochondria so that they can be broken down to produce energy. As part of this process, 13-methyltricosanoic acid is first transported into the cell via the long-chain fatty acid transport protein 1 (FATP1). Once inside the cell it undergoes a reaction to form an acyl-CoA derivative called 13-methyltricosanoyl-CoA. This reaction is facilitated by the long-chain fatty-acid CoA ligase 1 protein, which adds a CoA moiety to appropriate acyl groups. Many acyl-CoA groups will then further react with other zwitterionic compounds such as carnitine (to form acylcarnitines) and amino acids (to form acyl amides). The carnitine needed to form acylcarnitines inside the cell is transported into the cell by the organic cation/carnitine transporter 2. In forming an acylcarnitine derivative, 13-methyltricosanoyl-CoA reacts with L-carnitine to form 13-methyltricosanoylcarnitine. This reaction is catalyzed by carnitine O-palmitoyltransferase. This enzyme resides in the mitochondrial outer membrane. While this reaction takes place, the 13-methyltricosanoylcarnitine is moved into the mitochondrial intermembrane space. Following the reaction, the newly synthesized acylcarnitine is transported into the mitochondrial matrix by a mitochondrial carnitine/acylcarnitine carrier protein found in the mitochondrial inner membrane. Once in the matrix, 13-methyltricosanoylcarnitine can react with the carnitine O-palmitoyltransferase 2 enzyme found in the mitochondrial inner membrane to once again form 13-methyltricosanoyl-CoA and L-carnitine. 13-Methyltricosanoyl-CoA then enters into the mitochondrial beta-oxidation pathway to form aceytl-CoA. Acetyl-CoA can go on to enter the TCA cycle, or it can react with L-carnitine to form L-acetylcarnitine in a reaction catalyzed by Carnitine O-acetyltransferase. This reaction can occur in both directions, and L-acetylcarnitine and CoA can react to form acetyl-CoA and L-carnitine in certain circumstances. Finally, acetyl-CoA in the cytosol can be catalyzed by acetyl-CoA carboxylase 1 to form malonyl-CoA, which inhibits the action of carnitine O-palmitoyltransferase 1, thereby preventing 13-methyltricosanoylcarnitine from forming and thereby preventing it from being transported into the mitochondria.

References
PMID 1607358, PMID 8584017, PMID 14702039, PMID 12189492, PMID 7892212